One subsystem of EMBL GEMs Methylophilus methylotrophus DSM 46235 ATCC 53528, a genome-scale metabolic model of Methylophilus methylotrophus DSM 46235 ATCC 53528: 3 reactions and 3 genes.
The model file names no subsystems; reactions are grouped by the subsystem or pathway that their identifiers have in BiGG, VMH, KEGG or MetaCyc, so a group may be only a fragment of its pathway.

1. Adenylate kinase
   CMP + CTP <=> 2 CDP  (cytosol)
   Genes: WP_018986451.1

2. Adenylate kinase
   CTP + DCMP <=> CDP + DCDP  (cytosol)
   Genes: WP_018986451.1

3. Sulfate adenylyltransferase, EC 2.7.7.4
   ATP + H+ + Sulfate => Adenosine 5'-phosphosulfate + Diphosphate  (cytosol)
   Genes: WP_018985633.1 and WP_018985634.1

Genes: WP_018986451.1, WP_018985633.1, WP_018985634.1

Subsystem: Nucleotides